Ubiquitin mediated proteolysis - Phalacrocorax carbo (great cormorant)
KEGG pathway pcao04120
Organism: Phalacrocorax carbo (great cormorant) (Eukaryotes > Animals > Birds > other Neoaves)
The steps and any description are KEGG's general ones. This genome's genes are matched to them by orthology.
Class: Genetic Information Processing > Folding, sorting and degradation

## Genes
RPS27A (104050278): ubiquitin-40S ribosomal protein S27a [K02977]
UBA2 (104050360): SUMO-activating enzyme subunit 2 [K10685; EC 6.2.1.45]
UBA3 (104048769): NEDD8-activating enzyme E1 catalytic subunit [K10686; EC 6.2.1.64]
UBA6 (104039591): ubiquitin-like modifier-activating enzyme 6 [K10699; EC 6.2.1.45]
UBE2A (104050337): ubiquitin-conjugating enzyme E2 A [K10573; EC 2.3.2.23]
UBE2B (104042779): ubiquitin-conjugating enzyme E2 B [K10574; EC 2.3.2.23]
UBE2D1 (104040378): LOW QUALITY PROTEIN: ubiquitin-conjugating enzyme E2 D1-like [K06689; EC 2.3.2.23]
UBE2D3 (104051702): ubiquitin-conjugating enzyme E2 D3 isoform X1 [K06689; EC 2.3.2.23]
UBE2D2 (104053886): ubiquitin-conjugating enzyme E2 D2 [K06689; EC 2.3.2.23]
UBE2E3 (104042416): ubiquitin-conjugating enzyme E2 E3-like [K20217; EC 2.3.2.23]
104047683: ubiquitin-conjugating enzyme E2 E1-like [K20217; EC 2.3.2.23]
UBE2E2 (104051610): ubiquitin-conjugating enzyme E2 E2 [K20217; EC 2.3.2.23]
UBE2G1 (104040388): ubiquitin-conjugating enzyme E2 G1 [K10575; EC 2.3.2.23]
UBE2G2 (104051562): ubiquitin-conjugating enzyme E2 G2 [K04555; EC 2.3.2.23]
UBE2H (104042212): ubiquitin-conjugating enzyme E2 H [K10576; EC 2.3.2.23]
UBE2I (104047806): SUMO-conjugating enzyme UBC9 [K10577]
UBE2J1 (104051859): ubiquitin-conjugating enzyme E2 J1 [K10578; EC 2.3.2.23]
UBE2J2 (104039728): ubiquitin-conjugating enzyme E2 J2 [K04554; EC 2.3.2.23]
UBE2K (104042845): ubiquitin-conjugating enzyme E2 K [K04649; EC 2.3.2.23]
UBE2L3 (104041169): ubiquitin-conjugating enzyme E2 L3 [K04552; EC 2.3.2.23]
UBE2N (104043157): ubiquitin-conjugating enzyme E2 N [K10580; EC 2.3.2.23]
UBE2O (104041899): LOW QUALITY PROTEIN: E2/E3 hybrid ubiquitin-protein ligase UBE2O [K10581; EC 2.3.2.24]
UBE2Q2 (104046102): ubiquitin-conjugating enzyme E2 Q2 [K10582; EC 2.3.2.23]
UBE2Q1 (104052279): ubiquitin-conjugating enzyme E2 Q1 [K10582; EC 2.3.2.23]
UBE2R2 (104041790): ubiquitin-conjugating enzyme E2 R2 [K02207; EC 2.3.2.23]
CDC34 (104052963): ubiquitin-conjugating enzyme E2 R1 [K02207; EC 2.3.2.23]
UBE2W (104048374): ubiquitin-conjugating enzyme E2 W [K10688; EC 2.3.2.23, 2.3.2.25]
UBE2Z (104048962): ubiquitin-conjugating enzyme E2 Z [K10585; EC 2.3.2.23]
BIRC6 (104050822): baculoviral IAP repeat-containing protein 6 [K10586; EC 2.3.2.23]
104048432: ubiquitin-protein ligase E3A-like [K10587; EC 2.3.2.26]
UBE3B (104045321): ubiquitin-protein ligase E3B [K10588; EC 2.3.2.26]
UBE3C (104043418): ubiquitin-protein ligase E3C [K10589; EC 2.3.2.26]
104051434: E3 ubiquitin-protein ligase SMURF1 [K04678; EC 2.3.2.26]
SMURF2 (104053368): LOW QUALITY PROTEIN: E3 ubiquitin-protein ligase SMURF2 [K04678; EC 2.3.2.26]
ITCH (104053851): E3 ubiquitin-protein ligase Itchy homolog isoform X1 [K05632; EC 2.3.2.26]
WWP1 (104047244): NEDD4-like E3 ubiquitin-protein ligase WWP1 [K05633; EC 2.3.2.26]
TRIP12 (104046770): E3 ubiquitin-protein ligase TRIP12 isoform X1 [K10590; EC 2.3.2.26]
NEDD4 (104049716): E3 ubiquitin-protein ligase NEDD4 [K10591; EC 2.3.2.26]
NEDD4L (104049436): E3 ubiquitin-protein ligase NEDD4-like isoform X1 [K13305; EC 2.3.2.26]
UBR5 (104052587): E3 ubiquitin-protein ligase UBR5 [K10593; EC 2.3.2.26]
HERC1 (104045943): LOW QUALITY PROTEIN: probable E3 ubiquitin-protein ligase HERC1 [K10594; EC 2.3.2.26]
HERC2 (104049452): E3 ubiquitin-protein ligase HERC2 [K10595; EC 2.3.2.26]
HERC3 (104048255): probable E3 ubiquitin-protein ligase HERC3 [K10614; EC 2.3.2.26]
HERC4 (104053405): probable E3 ubiquitin-protein ligase HERC4 [K10615; EC 2.3.2.26]
UBE4A (104047262): ubiquitin conjugation factor E4 A [K10596; EC 2.3.2.27]
UBE4B (104046818): ubiquitin conjugation factor E4 B [K10597; EC 2.3.2.27]
STUB1 (104046649): LOW QUALITY PROTEIN: E3 ubiquitin-protein ligase CHIP [K09561; EC 2.3.2.27]
PPIL2 (104047668): peptidyl-prolyl cis-trans isomerase-like 2 [K10598; EC 5.2.1.8]
PRPF19 (104047141): LOW QUALITY PROTEIN: pre-mRNA-processing factor 19 [K10599; EC 2.3.2.27]
UBOX5 (104042122): RING finger protein 37 [K10600; EC 2.3.2.27]
MDM2 (104047943): E3 ubiquitin-protein ligase Mdm2 isoform X1 [K06643; EC 2.3.2.27]
CBL (104043625): LOW QUALITY PROTEIN: E3 ubiquitin-protein ligase CBL-like [K04707; EC 2.3.2.27]
CBLB (104051186): E3 ubiquitin-protein ligase CBL-B [K22517; EC 2.3.2.27]
PRKN (104045783): E3 ubiquitin-protein ligase parkin [K04556; EC 2.3.2.31]
SIAH1 (104040795): E3 ubiquitin-protein ligase SIAH1 [K04506; EC 2.3.2.27]
TRAF6 (104039330): TNF receptor-associated factor 6 [K03175; EC 2.3.2.27]
MAP3K1 (104051671): mitogen-activated protein kinase kinase kinase 1 [K04416; EC 2.7.11.25]
RCHY1 (104042789): RING finger and CHY zinc finger domain-containing protein 1 [K10144; EC 2.3.2.27]
BIRC2 (104046076): inhibitor of apoptosis protein-like [K16060]
XIAP (104052143): E3 ubiquitin-protein ligase XIAP [K04725; EC 2.3.2.27]
BIRC7 (104041493): baculoviral IAP repeat-containing protein 7 [K16061]
PIAS1 (104048722): E3 SUMO-protein ligase PIAS1 [K04706; EC 2.3.2.-]
PIAS2 (104045335): E3 SUMO-protein ligase PIAS2 [K16063; EC 2.3.2.-]
PIAS4 (104039954): E3 SUMO-protein ligase PIAS4 [K16065; EC 2.3.2.27]
MGRN1 (104039562): E3 ubiquitin-protein ligase MGRN1 [K10604; EC 2.3.2.27]
BRCA1 (104049732): LOW QUALITY PROTEIN: breast cancer type 1 susceptibility protein [K10605; EC 2.3.2.27]
FANCL (104052208): E3 ubiquitin-protein ligase FANCL [K10606; EC 2.3.2.27]
MID1 (104050284): E3 ubiquitin-protein ligase Midline-1 [K08285; EC 2.3.2.27]
TRIM32 (104040693): LOW QUALITY PROTEIN: E3 ubiquitin-protein ligase TRIM32 [K10607; EC 2.3.2.27]
TRIM37 (104045415): E3 ubiquitin-protein ligase TRIM37 [K10608; EC 2.3.2.27]
CUL1 (104052171): cullin-1 [K03347]
SKP1 (104040359): S-phase kinase-associated protein 1 [K03094]
FBXW11 (104044913): F-box/WD repeat-containing protein 11 [K03362]
BTRC (104045563): F-box/WD repeat-containing protein 1A [K03362]
SKP2 (104050010): LOW QUALITY PROTEIN: S-phase kinase-associated protein 2-like [K03875]
104040895: LOW QUALITY PROTEIN: F-box/WD repeat-containing protein 7-like [K10260]
FBXW7 (104050029): F-box/WD repeat-containing protein 7 [K10260]
FBXO2 (104044506): LOW QUALITY PROTEIN: F-box only protein 2-like [K10099]
FBXO4 (104043579): F-box only protein 4 [K10291]
CUL2 (104044759): cullin-2 [K03870]
ELOC (104041083): transcription elongation factor B polypeptide 1 [K03872]
ELOB (104047307): LOW QUALITY PROTEIN: transcription elongation factor B polypeptide 2 [K03873]
104043328: kelch-like protein 13 [K10447]
KLHL13 (104043741): kelch-like protein 13 [K10447]
RHOBTB1 (104045208): rho-related BTB domain-containing protein 1 [K07868]
CUL4B (104039738): cullin-4B [K10609]
CUL4A (104045963): cullin-4A [K10609]
DDB1 (104045083): DNA damage-binding protein 1 [K10610]
DDB2 (104040121): DNA damage-binding protein 2 isoform X1 [K10140]
DET1 (104053624): LOW QUALITY PROTEIN: DET1 homolog [K10571]
RNF7 (104047886): RING-box protein 2-like [K10611]
CUL5 (104043472): cullin-5 [K10612]
SOCS1 (104042692): suppressor of cytokine signaling 1 [K04694]
FBXW8 (104041562): LOW QUALITY PROTEIN: F-box/WD repeat-containing protein 8 [K10264]
ANAPC2 (104041557): anaphase-promoting complex subunit 2 [K03349]
CDC20 (104044174): LOW QUALITY PROTEIN: cell division cycle protein 20 homolog [K03363]
FZR1 (104048188): fizzy-related protein homolog [K03364]
CDC27 (104044294): LOW QUALITY PROTEIN: cell division cycle protein 27 homolog [K03350]
ANAPC4 (104044592): anaphase-promoting complex subunit 4 [K03351]
ANAPC5 (104051055): anaphase-promoting complex subunit 5 isoform X1 [K03352]
CDC16 (104050611): cell division cycle protein 16 homolog [K03353]
ANAPC7 (104047059): anaphase-promoting complex subunit 7 [K03354]
CDC23 (104039852): cell division cycle protein 23 homolog [K03355]
ANAPC10 (104047533): anaphase-promoting complex subunit 10 [K03357]
ANAPC13 (104047512): anaphase-promoting complex subunit 13 [K12456]
ANAPC16 (104046096): LOW QUALITY PROTEIN: anaphase-promoting complex subunit 16 [K25229]
